# Lipoic acid metabolism - Granulicella mallensis
KEGG pathway gma00785
Organism: Granulicella mallensis (Prokaryotes > Bacteria > Acidobacteriota > Granulicella)
Projected from a reference pathway through KEGG orthologs, so not all of it need apply to this organism.
Class: Metabolism > Metabolism of cofactors and vitamins

Pyruvate oxidation, pyruvate => acetyl-CoA (module M00307, complete in this genome):
1) Pyruvate + Thiamin diphosphate => 2-(alpha-Hydroxyethyl)thiamine diphosphate. Pyruvate + Thiamin diphosphate <=> 2-(alpha-Hydroxyethyl)thiamine diphosphate + CO2 (R00014, EC 1.2.4.1). Catalysed by pyruvate dehydrogenase E1 component: AciX8_1886.
2) 2-(alpha-Hydroxyethyl)thiamine diphosphate + Enzyme N6-(lipoyl)lysine <=> [Dihydrolipoyllysine-residue acetyltransferase] S-acetyldihydrolipoyllysine + Thiamin diphosphate (R03270, EC 1.2.4.1). Catalysed by pyruvate dehydrogenase E1 component: AciX8_1886.
3) [Dihydrolipoyllysine-residue acetyltransferase] S-acetyldihydrolipoyllysine => Acetyl-CoA + Enzyme N6-(dihydrolipoyl)lysine. Acetyl-CoA + Enzyme N6-(dihydrolipoyl)lysine <=> CoA + [Dihydrolipoyllysine-residue acetyltransferase] S-acetyldihydrolipoyllysine (R02569, EC 2.3.1.12). Catalysed by pyruvate dehydrogenase E2 component (dihydrolipoyllysine-residue acetyltransferase): AciX8_4853.
* Alternative to steps 1-3: Pyruvate => Acetyl-CoA. Pyruvate + CoA + NAD+ <=> Acetyl-CoA + CO2 + NADH + H+ (R00209, EC 1.2.1.104). Catalysed by pyruvate dehydrogenase E1 component: AciX8_1886; dihydrolipoyl dehydrogenase: AciX8_4851; pyruvate dehydrogenase E2 component (dihydrolipoyllysine-residue acetyltransferase): AciX8_4853.
4) Enzyme N6-(dihydrolipoyl)lysine <=> Enzyme N6-(lipoyl)lysine. Enzyme N6-(dihydrolipoyl)lysine + NAD+ <=> Enzyme N6-(lipoyl)lysine + NADH + H+ (R07618, EC 1.8.1.4). Catalysed by dihydrolipoyl dehydrogenase: AciX8_4851.

Lipoic acid biosynthesis, plants and bacteria, octanoyl-ACP => dihydrolipoyl-E2/H (module M00881, complete in this genome):
1) Octanoyl-[acp] => [Lipoyl-carrier protein E2]-N6-octanoyl-L-lysine. Octanoyl-[acp] + Lipoyl-carrier protein E2 <=> [Lipoyl-carrier protein E2]-N6-octanoyl-L-lysine + Acyl-carrier protein (R12427, EC 2.3.1.181). Catalysed by lipoyl(octanoyl) transferase: AciX8_4852.
2) [Lipoyl-carrier protein E2]-N6-octanoyl-L-lysine => Enzyme N6-(dihydrolipoyl)lysine. [Lipoyl-carrier protein E2]-N6-octanoyl-L-lysine + [Fe-S] cluster scaffold protein carrying a [4Fe-4S]2+ cluster + 2 S-Adenosyl-L-methionine + 2 Reduced [2Fe-2S] ferredoxin + 8 H+ <=> Enzyme N6-(dihydrolipoyl)lysine + [Fe-S] cluster scaffold protein + 2 Hydrogen sulfide + 4 Fe2+ + 2 L-Methionine + 2 5'-Deoxyadenosine + 2 Oxidized [2Fe-2S] ferredoxin (R12423, EC 2.8.1.8). Catalysed by lipoyl synthase: AciX8_0427.
3) From the substrate of step 1: Octanoyl-[acp] => [Glycine cleavage system H]-N6-octanoyl-L-lysine. Octanoyl-[acp] + Glycine cleavage system H <=> [Glycine cleavage system H]-N6-octanoyl-L-lysine + Acyl-carrier protein (R12428, EC 2.3.1.181). Catalysed by lipoyl(octanoyl) transferase: AciX8_4852.
4) [Glycine cleavage system H]-N6-octanoyl-L-lysine => Dihydrolipoylprotein. [Glycine cleavage system H]-N6-octanoyl-L-lysine + [Fe-S] cluster scaffold protein carrying a [4Fe-4S]2+ cluster + 2 S-Adenosyl-L-methionine + 2 Reduced [2Fe-2S] ferredoxin + 8 H+ <=> Dihydrolipoylprotein + [Fe-S] cluster scaffold protein + 2 Hydrogen sulfide + 4 Fe2+ + 2 L-Methionine + 2 5'-Deoxyadenosine + 2 Oxidized [2Fe-2S] ferredoxin (R12424, EC 2.8.1.8). Catalysed by lipoyl synthase: AciX8_0427.

Glycine cleavage system (module M00621, complete in this genome):
1) Glycine + Lipoylprotein <=> [Protein]-S8-aminomethyldihydrolipoyllysine + CO2 (R03425, EC 1.4.4.2). Catalysed by glycine cleavage system P protein (glycine dehydrogenase) subunit 1: AciX8_0987; glycine cleavage system P protein (glycine dehydrogenase) subunit 2: AciX8_0985.
2) [Protein]-S8-aminomethyldihydrolipoyllysine + Tetrahydrofolate <=> Dihydrolipoylprotein + 5,10-Methylenetetrahydrofolate + Ammonia (R04125, EC 2.1.2.10). Catalysed by glycine cleavage system T protein (aminomethyltransferase): AciX8_0989.
3) Dihydrolipoylprotein <=> Lipoylprotein. Dihydrolipoylprotein + NAD+ <=> Lipoylprotein + NADH + H+ (R03815, EC 1.8.1.4). Catalysed by dihydrolipoyl dehydrogenase: AciX8_4851.
4) From the substrate of step 2: Glycine + Tetrahydrofolate => Ammonia + 5,10-Methylenetetrahydrofolate. Glycine + Tetrahydrofolate + NAD+ <=> 5,10-Methylenetetrahydrofolate + Ammonia + CO2 + NADH + H+ (R01221, EC 1.4.1.27). Catalysed by glycine cleavage system P protein (glycine dehydrogenase) subunit 1: AciX8_0987; glycine cleavage system P protein (glycine dehydrogenase) subunit 2: AciX8_0985; dihydrolipoyl dehydrogenase: AciX8_4851; glycine cleavage system T protein (aminomethyltransferase): AciX8_0989; glycine cleavage system H protein: AciX8_0988.

Further reactions:
* 2-Oxoglutarate + Thiamin diphosphate => 3-Carboxy-1-hydroxypropyl-ThPP. 2-Oxoglutarate + Thiamin diphosphate <=> 3-Carboxy-1-hydroxypropyl-ThPP + CO2 (R00621, EC 1.2.4.2). Catalysed by 2-oxoglutarate dehydrogenase E1 component: AciX8_1054.
* 3-Carboxy-1-hydroxypropyl-ThPP + Enzyme N6-(lipoyl)lysine <=> [Dihydrolipoyllysine-residue succinyltransferase] S-succinyldihydrolipoyllysine + Thiamin diphosphate (R03316, EC 1.2.4.2). Catalysed by 2-oxoglutarate dehydrogenase E1 component: AciX8_1054.
* Links Thiamin diphosphate + 3-Methyl-2-oxobutanoic acid and 2-Methyl-1-hydroxypropyl-ThPP. 3-Methyl-2-oxobutanoic acid + Thiamin diphosphate <=> 2-Methyl-1-hydroxypropyl-ThPP + CO2 (R07599, EC 1.2.4.4). Catalysed by 2-oxoisovalerate dehydrogenase E1 component: AciX8_1322.
* Links 2-Methyl-1-hydroxypropyl-ThPP + Enzyme N6-(lipoyl)lysine and Thiamin diphosphate + [Dihydrolipoyllysine-residue (2-methylpropanoyl)transferase] S-(2-methylpropanoyl)dihydrolipoyllysine. 2-Methyl-1-hydroxypropyl-ThPP + Enzyme N6-(lipoyl)lysine <=> [Dihydrolipoyllysine-residue (2-methylpropanoyl)transferase] S-(2-methylpropanoyl)dihydrolipoyllysine + Thiamin diphosphate (R07600, EC 1.2.4.4). Catalysed by 2-oxoisovalerate dehydrogenase E1 component: AciX8_1322.
* Links Thiamin diphosphate + 4-Methyl-2-oxopentanoate and 3-Methyl-1-hydroxybutyl-ThPP. 4-Methyl-2-oxopentanoate + Thiamin diphosphate <=> 3-Methyl-1-hydroxybutyl-ThPP + CO2 (R07601, EC 1.2.4.4). Catalysed by 2-oxoisovalerate dehydrogenase E1 component: AciX8_1322.
* Links 3-Methyl-1-hydroxybutyl-ThPP + Enzyme N6-(lipoyl)lysine and Thiamin diphosphate + [Dihydrolipoyllysine-residue (2-methylpropanoyl)transferase] S-(3-methylbutanoyl)dihydrolipoyllysine. 3-Methyl-1-hydroxybutyl-ThPP + Enzyme N6-(lipoyl)lysine <=> [Dihydrolipoyllysine-residue (2-methylpropanoyl)transferase] S-(3-methylbutanoyl)dihydrolipoyllysine + Thiamin diphosphate (R07602, EC 1.2.4.4). Catalysed by 2-oxoisovalerate dehydrogenase E1 component: AciX8_1322.
* Links Thiamin diphosphate + (S)-3-Methyl-2-oxopentanoic acid and 2-Methyl-1-hydroxybutyl-ThPP. (S)-3-Methyl-2-oxopentanoic acid + Thiamin diphosphate <=> 2-Methyl-1-hydroxybutyl-ThPP + CO2 (R07603, EC 1.2.4.4). Catalysed by 2-oxoisovalerate dehydrogenase E1 component: AciX8_1322.
* Links 2-Methyl-1-hydroxybutyl-ThPP + Enzyme N6-(lipoyl)lysine and Thiamin diphosphate + [Dihydrolipoyllysine-residue (2-methylpropanoyl)transferase] S-(2-methylbutanoyl)dihydrolipoyllysine. 2-Methyl-1-hydroxybutyl-ThPP + Enzyme N6-(lipoyl)lysine <=> [Dihydrolipoyllysine-residue (2-methylpropanoyl)transferase] S-(2-methylbutanoyl)dihydrolipoyllysine + Thiamin diphosphate (R07604, EC 1.2.4.4). Catalysed by 2-oxoisovalerate dehydrogenase E1 component: AciX8_1322.

Compounds on the reference map, across all species:
CO2; Ammonia; Pyruvate; Acetyl-CoA; 2-Oxoglutarate; Glycine; Thiamin diphosphate; Succinyl-CoA; Tetrahydrofolate; 3-Methyl-2-oxobutanoic acid; 5,10-Methylenetetrahydrofolate; 4-Methyl-2-oxopentanoate; 2-Oxoadipate; Glutaryl-CoA; 2-Methylpropanoyl-CoA; (S)-3-Methyl-2-oxopentanoic acid; [Protein]-S8-aminomethyldihydrolipoyllysine; Octanoyl-CoA; Lipoylprotein; Dihydrolipoate; 3-Methylbutanoyl-CoA; Dihydrolipoylprotein; 2-(alpha-Hydroxyethyl)thiamine diphosphate; 3-Carboxy-1-hydroxypropyl-ThPP; Octanoyl-[acp]; [Dihydrolipoyllysine-residue succinyltransferase] S-glutaryldihydrolipoyllysine; Octanoic acid; Enzyme N6-(lipoyl)lysine; Enzyme N6-(dihydrolipoyl)lysine; 3-Methyl-1-hydroxybutyl-ThPP; [Dihydrolipoyllysine-residue (2-methylpropanoyl)transferase] S-(3-methylbutanoyl)dihydrolipoyllysine; 2-Methyl-1-hydroxypropyl-ThPP; [Dihydrolipoyllysine-residue (2-methylpropanoyl)transferase] S-(2-methylpropanoyl)dihydrolipoyllysine; 2-Methyl-1-hydroxybutyl-ThPP; [Dihydrolipoyllysine-residue (2-methylpropanoyl)transferase] S-(2-methylbutanoyl)dihydrolipoyllysine; (S)-2-Methylbutanoyl-CoA; Lipoyl-AMP; (R)-Lipoate; [Dihydrolipoyllysine-residue succinyltransferase] S-succinyldihydrolipoyllysine; [Dihydrolipoyllysine-residue acetyltransferase] S-acetyldihydrolipoyllysine; [Glycine cleavage system H]-N6-octanoyl-L-lysine; [Lipoyl-carrier protein E2]-N6-octanoyl-L-lysine; Dihydrolipoyl-AMP; 4-Carboxy-1-hydroxybutyryl-ThPP

Modules complete in this genome:
* Glycine cleavage system (M00621)
* Pyruvate oxidation, pyruvate => acetyl-CoA (M00307)
* Lipoic acid biosynthesis, plants and bacteria, octanoyl-ACP => dihydrolipoyl-E2/H (M00881)

Related pathways:
* Citrate cycle (TCA cycle); Fatty acid biosynthesis; Glycine, serine and threonine metabolism; Valine, leucine and isoleucine degradation; Lysine degradation; Pyruvate metabolism
